Methylglyoxal Metabolism in Hirschia maritima DSM 19733
Subsystem of EMBL GEMs Hirschia maritima DSM 19733, a genome-scale metabolic model of Hirschia maritima DSM 19733. It holds 4 reactions and 5 genes.
The model file names no subsystems; reactions are grouped by the subsystem or pathway that their identifiers have in BiGG, VMH, KEGG or MetaCyc, so a group may be only a fragment of its pathway.

reaction | equation | compartment | EC | gene rule | PMID
Methylglyoxal synthase | Dihydroxyacetone phosphate → Methylglyoxal + Phosphate | cytosol | 4.2.3.3 | none (spontaneous) | -
Aldose reductase (methylglyoxal) | H+ + Methylglyoxal + Nicotinamide adenine dinucleotide phosphate - reduced → Acetol + Nicotinamide adenine dinucleotide phosphate | cytosol | 1.1.1.- | WP_018996086.1 or WP_026296577.1 | -
Lactoylglutathione lyase | Reduced glutathione + Methylglyoxal → (R)-S-Lactoylglutathione | cytosol | 4.4.1.5 | WP_018997344.1 or WP_018997816.1 | -
Hydroxyacylglutathione hydrolase | H2O + (R)-S-Lactoylglutathione → Reduced glutathione + H+ + D-Lactate | cytosol | 3.1.2.6 | WP_018996161.1 | -

Genes: WP_018996086.1, WP_026296577.1, WP_018996161.1, WP_018997344.1, WP_018997816.1